Pathway: Ether lipid metabolism - Colletotrichum lupini
KEGG pathway clup00565
Organism: Colletotrichum lupini (Eukaryotes > Fungi > Ascomycetes > Sordariomycetes)
Projected from a reference pathway through KEGG orthologs, so not all of it need apply to this organism.
Only part of this genome's gene assignments is listed here.
Class: Metabolism > Lipid metabolism

## Reactions
* O-1-Alk-1-enyl-2-acyl-sn-glycero-3-phosphoethanolamine => 1-(1-Alkenyl)-sn-glycero-3-phosphoethanolamine. O-1-Alk-1-enyl-2-acyl-sn-glycero-3-phosphoethanolamine + H2O <=> 1-(1-Alkenyl)-sn-glycero-3-phosphoethanolamine + Carboxylate (R07379, EC 3.1.1.4). Catalysed by TAG lipase / steryl ester hydrolase / phospholipase A2 / LPA acyltransferase: CLUP02_14414; cytosolic phospholipase A2: CLUP02_18083.
* O-1-Alk-1-enyl-2-acyl-sn-glycero-3-phosphoethanolamine <=> 1-Alkenyl-2-acylglycerol. O-1-Alk-1-enyl-2-acyl-sn-glycero-3-phosphoethanolamine + CMP <=> 1-Alkenyl-2-acylglycerol + CDP-ethanolamine (R07384, EC 2.7.8.1). Catalysed by ethanolaminephosphotransferase: CLUP02_08799, CLUP02_13840.
* O-1-Alk-1-enyl-2-acyl-sn-glycero-3-phosphoethanolamine => 2-Acyl-1-(1-alkenyl)-sn-glycero-3-phosphate. O-1-Alk-1-enyl-2-acyl-sn-glycero-3-phosphoethanolamine + H2O <=> 2-Acyl-1-(1-alkenyl)-sn-glycero-3-phosphate + Ethanolamine (R07385, EC 3.1.4.4). Catalysed by phospholipase D1/2: CLUP02_10501, CLUP02_15537, CLUP02_17501.
* 2-Acetyl-1-alkyl-sn-glycero-3-phosphocholine => 1-Organyl-2-lyso-sn-glycero-3-phosphocholine. 2-Acetyl-1-alkyl-sn-glycero-3-phosphocholine + H2O <=> 1-Organyl-2-lyso-sn-glycero-3-phosphocholine + Acetate (R04452, EC 3.1.1.47). Catalysed by platelet-activating factor acetylhydrolase: CLUP02_07386, CLUP02_13288.
* 1-Organyl-2-lyso-sn-glycero-3-phosphocholine => 2-Acetyl-1-alkyl-sn-glycero-3-phosphocholine. Acetyl-CoA + 1-Organyl-2-lyso-sn-glycero-3-phosphocholine <=> CoA + 2-Acetyl-1-alkyl-sn-glycero-3-phosphocholine (R03437, EC 2.3.1.67). Catalysed by lysophospholipid acyltransferase: CLUP02_03528.
* 1-Radyl-2-acyl-sn-glycero-3-phosphocholine => 1-Organyl-2-lyso-sn-glycero-3-phosphocholine. 1-Radyl-2-acyl-sn-glycero-3-phosphocholine + H2O <=> 1-Organyl-2-lyso-sn-glycero-3-phosphocholine + Carboxylate (R07387, EC 3.1.1.4). Catalysed by TAG lipase / steryl ester hydrolase / phospholipase A2 / LPA acyltransferase: CLUP02_14414; cytosolic phospholipase A2: CLUP02_18083.
* 1-Alkyl-2-acylglycerol => 1-Alkyl-2-acylglycerophosphoethanolamine. CDP-ethanolamine + 1-Alkyl-2-acylglycerol <=> CMP + 1-Alkyl-2-acylglycerophosphoethanolamine (R06364, EC 2.7.8.1). Catalysed by ethanolaminephosphotransferase: CLUP02_08799, CLUP02_13840.
* O-Alkylglycerone phosphate => 1-Alkyl-sn-glycero-3-phosphate. 1-Alkyl-sn-glycero-3-phosphate + NADP+ <=> O-Alkylglycerone phosphate + NADPH + H+ (R04360, EC 1.1.1.101). Catalysed by 1-acylglycerone phosphate reductase: CLUP02_03886, CLUP02_07104, CLUP02_12710.
